Glycerophospholipid metabolism in Lentzea guizhouensis DHS C013
Subsystem of EMBL GEMs Lentzea guizhouensis DHS C013, a genome-scale metabolic model of Lentzea guizhouensis DHS C013. It holds 127 reactions and 26 genes.
The model file names no subsystems; reactions are grouped by the subsystem or pathway that their identifiers have in BiGG, VMH, KEGG or MetaCyc, so a group may be only a fragment of its pathway.

- H+ + Octadecanoyl-ACP (n-C18:0ACP) + Phosphate => Acyl carrier protein + Octadecanoyl-phosphate (n-C18:0) in the cytosol. Acyl-(acyl carrier protein):phosphate acyltransferase (C18:0), no gene assigned.
- Glycerol 3-phosphate + Octadecanoyl-phosphate (n-C18:0) => 1-octadecanoyl-sn-glycerol 3-phosphate + H+ + Phosphate in the cytosol. Acyl-phosphate:glycerol-3-phosphate acyltransferase (C18:0), no gene assigned.
- 1-octadecanoyl-sn-glycerol 3-phosphate + Octadecanoyl-ACP (n-C18:0ACP) => Acyl carrier protein + 1,2-dioctadecanoyl-sn-glycerol 3-phosphate in the cytosol. 1-octadecanoyl-sn-glycerol 3-phosphate O-acyltransferase (n-C18:0) (EC 2.3.1.51), encoded by WP_065913209.1 or WP_083268199.1.
- CTP + H+ + 1,2-dioctadecanoyl-sn-glycerol 3-phosphate => CDP-1,2-dioctadecanoylglycerol + Diphosphate in the cytosol. CDP-diacylglycerol synthetase (n-C18:0) (EC 2.7.7.41), encoded by WP_065916777.1.
- CDP-1,2-dioctadecanoylglycerol + Glycerol 3-phosphate => CMP + H+ + Phosphatidylglycerophosphate (dioctadecanoyl, n-C18:0) in the cytosol. Phosphatidylglycerol synthase (n-C18:0) (EC 2.7.8.5), no gene assigned.
- CDP-1,2-dioctadecanoylglycerol + L-Serine => CMP + H+ + Phosphatidylserine (dioctadecanoyl, n-C18:0) in the cytosol. Phosphatidylserine syntase (n-C18:0) (EC 2.7.8.8), encoded by WP_065915060.1.
- H+ + Phosphatidylserine (dioctadecanoyl, n-C18:0) => CO2 + Phosphatidylethanolamine (dioctadecanoyl, n-C18:0) in the cytosol. Phosphatidylserine decarboxylase (n-C18:0) (EC 4.1.1.65), encoded by WP_065915059.1.
- H+ + Cis-octadec-11-enoyl-[acyl-carrier protein] (n-C18:1) + Phosphate => Acyl carrier protein + Octadecanoyl-phosphate (n-C18:1) in the cytosol. Acyl-(acyl carrier protein):phosphate acyltransferase (C18:1), no gene assigned.
- H2O + Octadecanoyl-phosphate (n-C18:1) => 2 H+ + Octadecenoate (n-C18:1) + Phosphate in the cytosol. Acylphosphatase (C18:1), encoded by WP_071812646.1.
- 2-Acyl-sn-glycero-3-phosphoethanolamine (n-C18:1) + ATP + Octadecenoate (n-C18:1) => AMP + Phosphatidylethanolamine (dioctadec-11-enoyl, n-C18:1) + Diphosphate in the cytosol. 2-acyl-glycerophospho-ethanolamine acyltransferase (n-C18:1), encoded by WP_083269002.1.
- 2-Acyl-sn-glycero-3-phosphoglycerol (n-C18:1) + ATP + Octadecenoate (n-C18:1) => AMP + Phosphatidylglycerol (dioctadec-11-enoyl, n-C18:1) + Diphosphate in the cytosol. 2-acyl-glycerophospho-glycerol acyltransferase (n-C18:1), encoded by WP_083269002.1.
- 1,2-Diacyl-sn-glycerol (didodecanoyl, n-C12:0) + ATP => ADP + H+ + 1,2-didodecanoyl-sn-glycerol 3-phosphate in the cytosol. Diacylglycerol kinase (n-C12:0), encoded by WP_071812786.1.
- CTP + H+ + 1,2-didodecanoyl-sn-glycerol 3-phosphate => CDP-1,2-didodecanoylglycerol + Diphosphate in the cytosol. CDP-diacylglycerol synthetase (n-C12:0) (EC 2.7.7.41), encoded by WP_065916777.1.
- CDP-1,2-didodecanoylglycerol + Glycerol 3-phosphate => CMP + H+ + Phosphatidylglycerophosphate (didodecanoyl, n-C12:0) in the cytosol. Phosphatidylglycerol synthase (n-C12:0) (EC 2.7.8.5), no gene assigned.
- 1,2-Diacyl-sn-glycerol (ditetradecanoyl, n-C14:0) + ATP => ADP + H+ + 1,2-ditetradecanoyl-sn-glycerol 3-phosphate in the cytosol. Diacylglycerol kinase (n-C14:0), encoded by WP_071812786.1.
- CTP + H+ + 1,2-ditetradecanoyl-sn-glycerol 3-phosphate => CDP-1,2-ditetradecanoylglycerol + Diphosphate in the cytosol. CDP-diacylglycerol synthetase (n-C14:0) (EC 2.7.7.41), encoded by WP_065916777.1.
- CDP-1,2-ditetradecanoylglycerol + Glycerol 3-phosphate => CMP + H+ + Phosphatidylglycerophosphate (ditetradecanoyl, n-C14:0) in the cytosol. Phosphatidylglycerol synthase (n-C14:0), no gene assigned.
- 1,2-Diacyl-sn-glycerol (ditetradec-7-enoyl, n-C14:1) + ATP => ADP + H+ + 1,2-ditetradec-7-enoyl-sn-glycerol 3-phosphate in the cytosol. Diacylglycerol kinase (n-C14:1), encoded by WP_071812786.1.
- CTP + H+ + 1,2-ditetradec-7-enoyl-sn-glycerol 3-phosphate => CDP-1,2-ditetradec-7-enoylglycerol + Diphosphate in the cytosol. CDP-diacylglycerol synthetase (n-C14:1) (EC 2.7.7.41), no gene assigned.
- CDP-1,2-ditetradec-7-enoylglycerol + Glycerol 3-phosphate => CMP + H+ + Phosphatidylglycerophosphate (ditetradec-7-enoyl, n-C14:1) in the cytosol. Phosphatidylglycerol synthase (n-C14:1), no gene assigned.
- 1,2-Diacyl-sn-glycerol (dihexadec-9-enoyl, n-C16:1) + ATP => ADP + H+ + 1,2-dihexadec-9-enoyl-sn-glycerol 3-phosphate in the cytosol. Diacylglycerol kinase (n-C16:1), encoded by WP_071812786.1.
- CTP + H+ + 1,2-dihexadec-9-enoyl-sn-glycerol 3-phosphate => CDP-1,2-dihexadec-9-enoylglycerol + Diphosphate in the cytosol. CDP-diacylglycerol synthetase (n-C16:1) (EC 2.7.7.41), encoded by WP_065916777.1.
- CDP-1,2-dihexadec-9-enoylglycerol + Glycerol 3-phosphate => CMP + H+ + Phosphatidylglycerophosphate (dihexadec-9-enoyl, n-C16:1) in the cytosol. Phosphatidylglycerol synthase (n-C16:1) (EC 2.7.8.5), no gene assigned.
- 1,2-Diacyl-sn-glycerol (dioctadecanoyl, n-C18:0) + ATP => ADP + H+ + 1,2-dioctadecanoyl-sn-glycerol 3-phosphate in the cytosol. Diacylglycerol kinase (n-C18:0), encoded by WP_071812786.1.
- 1,2-Diacyl-sn-glycerol (dioctadec-11-enoyl, n-C18:1) + ATP => ADP + H+ + 1,2-dioctadec-11-enoyl-sn-glycerol 3-phosphate in the cytosol. Diacylglycerol kinase (n-C18:1), encoded by WP_071812786.1.
- CTP + H+ + 1,2-dioctadec-11-enoyl-sn-glycerol 3-phosphate => CDP-1,2-dioctadec-11-enoylglycerol + Diphosphate in the cytosol. CDP-diacylglycerol synthetase (n-C18:1) (EC 2.7.7.41), encoded by WP_065916777.1.
- CDP-1,2-dioctadec-11-enoylglycerol + Glycerol 3-phosphate => CMP + H+ + Phosphatidylglycerophosphate (dioctadec-11-enoyl, n-C18:1) in the cytosol. Phosphatidylglycerol synthase (n-C18:1) (EC 2.7.8.5), no gene assigned.
- Glycerophosphoglycerol + H2O => Glycerol + Glycerol 3-phosphate + H+ in the cytosol. Glycerophosphodiester phosphodiesterase (Glycerophosphoglycerol) (EC 3.1.4.46), encoded by WP_065915427.1.
- Dodecanoyl-ACP (n-C12:0ACP) + Glycerol 3-phosphate => 1-dodecanoyl-sn-glycerol 3-phosphate + Acyl carrier protein in the cytosol. Glycerol-3-phosphate acyltransferase (C12:0) (EC 2.3.1.15), no gene assigned.
- 1-dodecanoyl-sn-glycerol 3-phosphate + Dodecanoyl-ACP (n-C12:0ACP) => Acyl carrier protein + 1,2-didodecanoyl-sn-glycerol 3-phosphate in the cytosol. 1-tetradecanoyl-sn-glycerol 3-phosphate O-acyltransferase (n-C12:0) (EC 2.3.1.51), encoded by WP_083268199.1.
- Glycerol 3-phosphate + Myristoyl-ACP (n-C14:0ACP) => 1-tetradecanoyl-sn-glycerol 3-phosphate + Acyl carrier protein in the cytosol. Glycerol-3-phosphate acyltransferase (C14:0) (EC 2.3.1.15), no gene assigned.
- 1-tetradecanoyl-sn-glycerol 3-phosphate + Myristoyl-ACP (n-C14:0ACP) => Acyl carrier protein + 1,2-ditetradecanoyl-sn-glycerol 3-phosphate in the cytosol. 1-tetradecanoyl-sn-glycerol 3-phosphate O-acyltransferase (n-C14:0) (EC 2.3.1.51), encoded by WP_083268199.1.
- Glycerol 3-phosphate + Cis-tetradec-7-enoyl-[acyl-carrier protein] (n-C14:1) => 1-tetradec-7-enoyl-sn-glycerol 3-phosphate + Acyl carrier protein in the cytosol. Glycerol-3-phosphate acyltransferase (C14:1) (EC 2.3.1.15), no gene assigned.
- 1-tetradec-7-enoyl-sn-glycerol 3-phosphate + Cis-tetradec-7-enoyl-[acyl-carrier protein] (n-C14:1) => Acyl carrier protein + 1,2-ditetradec-7-enoyl-sn-glycerol 3-phosphate in the cytosol. 1-tetradec-7-enoyl-sn-glycerol 3-phosphate O-acyltransferase (n-C14:1) (EC 2.3.1.51), encoded by WP_083268199.1.
- Glycerol 3-phosphate + Palmitoyl-ACP (n-C16:0ACP) => 1-hexadecanoyl-sn-glycerol 3-phosphate + Acyl carrier protein in the cytosol. Glycerol-3-phosphate acyltransferase (C16:0) (EC 2.3.1.15), no gene assigned.
- 1-hexadecanoyl-sn-glycerol 3-phosphate + Palmitoyl-ACP (n-C16:0ACP) => Acyl carrier protein + 1,2-dihexadecanoyl-sn-glycerol 3-phosphate in the cytosol. 1-hexadecanoyl-sn-glycerol 3-phosphate O-acyltransferase (n-C16:0) (EC 2.3.1.51), encoded by WP_065913209.1 or WP_065913469.1 or WP_071812644.1 or WP_083268199.1.
- CTP + H+ + 1,2-dihexadecanoyl-sn-glycerol 3-phosphate => CDP-1,2-dihexadecanoylglycerol + Diphosphate in the cytosol. CDP-diacylglycerol synthetase (n-C16:0) (EC 2.7.7.41), encoded by WP_065916705.1 or WP_065916777.1.
- CDP-1,2-dihexadecanoylglycerol + Myo-Inositol => CMP + H+ + Phosphatidyl 1D myo inositol in the cytosol. CDPPT160, encoded by WP_065917533.1.
- CDP-1,2-dihexadecanoylglycerol + Glycerol 3-phosphate => CMP + H+ + Phosphatidylglycerophosphate (dihexadecanoyl, n-C16:0) in the cytosol. Phosphatidylglycerol synthase (n-C16:0) (EC 2.7.8.5), encoded by WP_065916813.1 or WP_065917261.1.
- CDP-1,2-dihexadecanoylglycerol + L-Serine => CMP + H+ + Phosphatidylserine (dihexadecanoyl, n-C16:0) in the cytosol. Phosphatidylserine syntase (n-C16:0) (EC 2.7.8.8), encoded by WP_065915060.1.
- H+ + Phosphatidylserine (dihexadecanoyl, n-C16:0) => CO2 + Phosphatidylethanolamine (dihexadecanoyl, n-C16:0) in the cytosol. Phosphatidylserine decarboxylase (n-C16:0) (EC 4.1.1.65), encoded by WP_065915059.1.
- H2O + 1,2-dihexadecanoyl-sn-glycerol 3-phosphate => 1,2-Diacyl-sn-glycerol (dihexadecanoyl, n-C16:0) + Phosphate in the cytosol. Phosphatidate phosphatase (n-C16:0) (EC 3.1.3.4), encoded by WP_065920504.1.
- 1,2-Diacyl-sn-glycerol (dihexadecanoyl, n-C16:0) + ATP => ADP + H+ + 1,2-dihexadecanoyl-sn-glycerol 3-phosphate in the cytosol. Diacylglycerol kinase (n-C16:0) (EC 2.7.1.107), encoded by WP_065915846.1 or WP_071812786.1.
- Glycerol 3-phosphate + Cis-hexadec-9-enoyl-[acyl-carrier protein] (n-C16:1) => 1-hexadec-9-enoyl-sn-glycerol 3-phosphate + Acyl carrier protein in the cytosol. Glycerol-3-phosphate acyltransferase (C16:1) (EC 2.3.1.15), no gene assigned.
- 1-hexadec-9-enoyl-sn-glycerol 3-phosphate + Cis-hexadec-9-enoyl-[acyl-carrier protein] (n-C16:1) => Acyl carrier protein + 1,2-dihexadec-9-enoyl-sn-glycerol 3-phosphate in the cytosol. 1-hexadec-7-enoyl-sn-glycerol 3-phosphate O-acyltransferase (n-C16:1) (EC 2.3.1.51), encoded by WP_065913209.1 or WP_083268199.1.
- Glycerol 3-phosphate + Octadecanoyl-ACP (n-C18:0ACP) => 1-octadecanoyl-sn-glycerol 3-phosphate + Acyl carrier protein in the cytosol. Glycerol-3-phosphate acyltransferase (C18:0) (EC 2.3.1.15), no gene assigned.
- Glycerol 3-phosphate + Cis-octadec-11-enoyl-[acyl-carrier protein] (n-C18:1) => 1-octadec-11-enoyl-sn-glycerol 3-phosphate + Acyl carrier protein in the cytosol. Glycerol-3-phosphate acyltransferase (C18:1) (EC 2.3.1.15), no gene assigned.
- 1-octadec-11-enoyl-sn-glycerol 3-phosphate + Cis-octadec-11-enoyl-[acyl-carrier protein] (n-C18:1) => Acyl carrier protein + 1,2-dioctadec-11-enoyl-sn-glycerol 3-phosphate in the cytosol. 1-octadec-7-enoyl-sn-glycerol 3-phosphate O-acyltransferase (n-C18:1) (EC 2.3.1.51), encoded by WP_065913209.1 or WP_083268199.1.
- Glycerol 3-phosphate + NAD+ <=> Dihydroxyacetone phosphate + H+ + NADH in the cytosol. Glycerol-3-phosphate dehydrogenase (NAD) (EC 1.1.1.94), encoded by WP_065914948.1 or WP_065915386.1 or WP_065916624.1 or WP_083268028.1.
- 2-dodecanoyl-sn-glycerol 3-phosphate + H2O => Dodecanoate (n-C12:0) + Glycerol 3-phosphate + 2 H+ in the cytosol. Lysophospholipase L2 (2-acylglycerophosphotidate, n-C12:0) (EC 3.1.1.5), encoded by WP_065917322.1.
- 2-Acyl-sn-glycero-3-phosphoethanolamine (n-C12:0) + ATP + Dodecanoate (n-C12:0) => AMP + Phosphatidylethanolamine (didodecanoyl, n-C12:0) + Diphosphate in the cytosol. 2-acyl-glycerophospho-ethanolamine acyltransferase (n-C12:0), encoded by WP_083269002.1.
- 2-Acyl-sn-glycero-3-phosphoglycerol (n-C12:0) + ATP + Dodecanoate (n-C12:0) => AMP + Phosphatidylglycerol (didodecanoyl, n-C12:0) + Diphosphate in the cytosol. 2-acyl-glycerophospho-glycerol acyltransferase (n-C12:0), encoded by WP_083269002.1.
- 2-tetradecanoyl-sn-glycerol 3-phosphate + H2O => Glycerol 3-phosphate + 2 H+ + Tetradecanoate (n-C14:0) in the cytosol. Lysophospholipase L2 (2-acylglycerophosphotidate, n-C14:0) (EC 3.1.1.5), encoded by WP_065917322.1.
- 2-Acyl-sn-glycero-3-phosphoethanolamine (n-C14:0) + ATP + Tetradecanoate (n-C14:0) => AMP + Phosphatidylethanolamine (ditetradecanoyl, n-C14:0) + Diphosphate in the cytosol. 2-acyl-glycerophospho-ethanolamine acyltransferase (n-C14:0), encoded by WP_083269002.1.
- 2-Acyl-sn-glycero-3-phosphoglycerol (n-C14:0) + ATP + Tetradecanoate (n-C14:0) => AMP + Phosphatidylglycerol (ditetradecanoyl, n-C14:0) + Diphosphate in the cytosol. 2-acyl-glycerophospho-glycerol acyltransferase (n-C14:0), encoded by WP_083269002.1.
- 2-tetradec-7-enoyl-sn-glycerol 3-phosphate + H2O => Glycerol 3-phosphate + 2 H+ + Tetradecenoate (n-C14:1) in the cytosol. Lysophospholipase L2 (2-acylglycerophosphotidate, n-C14:1) (EC 3.1.1.5), encoded by WP_065917322.1.
- 2-Acyl-sn-glycero-3-phosphoethanolamine (n-C14:1) + ATP + Tetradecenoate (n-C14:1) => AMP + Phosphatidylethanolamine (ditetradec-7-enoyl, n-C14:1) + Diphosphate in the cytosol. 2-acyl-glycerophospho-ethanolamine acyltransferase (n-C14:1), encoded by WP_083269002.1.
- 2-Acyl-sn-glycero-3-phosphoglycerol (n-C14:1) + ATP + Tetradecenoate (n-C14:1) => AMP + Phosphatidylglycerol (ditetradec-7-enoyl, n-C14:1) + Diphosphate in the cytosol. 2-acyl-glycerophospho-glycerol acyltransferase (n-C14:1), encoded by WP_083269002.1.
- 2-hexadecanoyl-sn-glycerol 3-phosphate + H2O => Glycerol 3-phosphate + 2 H+ + Hexadecanoate (n-C16:0) in the cytosol. Lysophospholipase L2 (2-acylglycerophosphotidate, n-C16:0) (EC 3.1.1.5), encoded by WP_065917322.1.
- 2-Acyl-sn-glycero-3-phosphoethanolamine (n-C16:0) + ATP + Hexadecanoate (n-C16:0) => AMP + Phosphatidylethanolamine (dihexadecanoyl, n-C16:0) + Diphosphate in the cytosol. 2-acyl-glycerophospho-ethanolamine acyltransferase (n-C16:0) (EC 2.3.1.40), encoded by WP_083269002.1.
- 2-Acyl-sn-glycero-3-phosphoglycerol (n-C16:0) + ATP + Hexadecanoate (n-C16:0) => AMP + Phosphatidylglycerol (dihexadecanoyl, n-C16:0) + Diphosphate in the cytosol. 2-acyl-glycerophospho-glycerol acyltransferase (n-C16:0), encoded by WP_083269002.1.
- 2-hexadec-9-enoyl-sn-glycerol 3-phosphate + H2O => Glycerol 3-phosphate + 2 H+ + Hexadecenoate (n-C16:1) in the cytosol. Lysophospholipase L2 (2-acylglycerophosphotidate, n-C16:1), encoded by WP_065917322.1.
- 2-Acyl-sn-glycero-3-phosphoethanolamine (n-C16:1) + ATP + Hexadecenoate (n-C16:1) => AMP + Phosphatidylethanolamine (dihexadec-9enoyl, n-C16:1) + Diphosphate in the cytosol. 2-acyl-glycerophospho-ethanolamine acyltransferase (n-C16:1), encoded by WP_083269002.1.
- 2-Acyl-sn-glycero-3-phosphoglycerol (n-C16:1) + ATP + Hexadecenoate (n-C16:1) => AMP + Phosphatidylglycerol (dihexadec-9-enoyl, n-C16:1) + Diphosphate in the cytosol. 2-acyl-glycerophospho-glycerol acyltransferase (n-C16:1), encoded by WP_083269002.1.
- 2-octadecanoyl-sn-glycerol 3-phosphate + H2O => Glycerol 3-phosphate + 2 H+ + Octadecanoate (n-C18:0) in the cytosol. Lysophospholipase L2 (2-acylglycerophosphotidate, n-C18:0) (EC 3.1.1.5), encoded by WP_065917322.1.
- 2-Acyl-sn-glycero-3-phosphoethanolamine (n-C18:0) + ATP + Octadecanoate (n-C18:0) => AMP + Phosphatidylethanolamine (dioctadecanoyl, n-C18:0) + Diphosphate in the cytosol. 2-acyl-glycerophospho-ethanolamine acyltransferase (n-C18:0) (EC 2.3.1.40), encoded by WP_083269002.1.
- 2-Acyl-sn-glycero-3-phosphoglycerol (n-C18:0) + ATP + Octadecanoate (n-C18:0) => AMP + Phosphatidylglycerol (dioctadecanoyl, n-C18:0) + Diphosphate in the cytosol. 2-acyl-glycerophospho-glycerol acyltransferase (n-C18:0), encoded by WP_083269002.1.
- 2-octadec-11-enoyl-sn-glycerol 3-phosphate + H2O => Glycerol 3-phosphate + 2 H+ + Octadecenoate (n-C18:1) in the cytosol. Lysophospholipase L2 (2-acylglycerophosphotidate, n-C18:1), encoded by WP_065917322.1.
- 2-Acyl-sn-glycero-3-phosphoethanolamine (n-C16:0) + H2O => Sn-Glycero-3-phosphoethanolamine + H+ + Hexadecanoate (n-C16:0) in the cytosol. Lysophospholipase L2 (2-acylglycerophosphoethanolamine, n-C16:0) (EC 3.1.1.5), encoded by WP_065917322.1.
- Sn-Glycero-3-phosphoethanolamine + H2O => Ethanolamine + Glycerol 3-phosphate + H+ in the cytosol. Glycerophosphodiester phosphodiesterase (Glycerophosphoethanolamine) (EC 3.1.4.46), encoded by WP_065915425.1 or WP_065915427.1 or WP_065919112.1 or WP_083267977.1.
- 2-Acyl-sn-glycero-3-phosphoethanolamine (n-C18:0) + H2O => Sn-Glycero-3-phosphoethanolamine + H+ + Octadecanoate (n-C18:0) in the cytosol. Lysophospholipase L2 (2-acylglycerophosphoethanolamine, n-C18:0) (EC 3.1.1.5), encoded by WP_065917322.1.
- H2O + Phosphatidylglycerophosphate (didodecanoyl, n-C12:0) => Phosphatidylglycerol (didodecanoyl, n-C12:0) + Phosphate in the periplasm. Phosphatidylglycerol phosphate phosphatase (periplasm, n-C14:0) (EC 3.1.3.27), no gene assigned.
- 2 Phosphatidylglycerol (didodecanoyl, n-C12:0) <=> Cardiolipin (tetradodecanoyl, n-C12:0) + Glycerol in the periplasm. Cardiolipin synthase (periplasmic, n-C12:0), encoded by WP_083268730.1.
- Cardiolipin (tetradodecanoyl, n-C12:0) + H2O => H+ + 1,2-didodecanoyl-sn-glycerol 3-phosphate + Phosphatidylglycerol (didodecanoyl, n-C12:0) in the periplasm. Cardiolipin hydrolase (periplasm, n-C12:0), no gene assigned.
- H2O + 1,2-didodecanoyl-sn-glycerol 3-phosphate => 1,2-Diacyl-sn-glycerol (didodecanoyl, n-C12:0) + Phosphate in the periplasm. Phosphatidate phosphatase (periplasmic, n-C12:0), no gene assigned.
- H2O + 1,2-didodecanoyl-sn-glycerol 3-phosphate => 2-dodecanoyl-sn-glycerol 3-phosphate + Dodecanoate (n-C12:0) in the periplasm. Phospholipase A1 (phosphatidate, n-C12:0) (periplasm) (EC 3.1.1.32), no gene assigned.
- H2O + Phosphatidylglycerol (didodecanoyl, n-C12:0) => 2-Acyl-sn-glycero-3-phosphoglycerol (n-C12:0) + Dodecanoate (n-C12:0) + H+ in the periplasm. Phospholipase A1 (phosphatidylglycerol, n-C12:0) (periplasm), no gene assigned.
- 2 Phosphatidylglycerol (ditetradecanoyl, n-C14:0) <=> Cardiolipin (tetratetradecanoyl, n-C14:0) + Glycerol in the periplasm. Cardiolipin synthase (periplasmic, n-C14:0), encoded by WP_083268730.1.
- Cardiolipin (tetratetradecanoyl, n-C14:0) + H2O => H+ + 1,2-ditetradecanoyl-sn-glycerol 3-phosphate + Phosphatidylglycerol (ditetradecanoyl, n-C14:0) in the periplasm. Cardiolipin hydrolase (periplasm, n-C14:0), no gene assigned.
- H2O + 1,2-ditetradecanoyl-sn-glycerol 3-phosphate => 1,2-Diacyl-sn-glycerol (ditetradecanoyl, n-C14:0) + Phosphate in the periplasm. Phosphatidate phosphatase (periplasmic, n-C14:0), no gene assigned.
- H2O + 1,2-ditetradecanoyl-sn-glycerol 3-phosphate => 2-tetradecanoyl-sn-glycerol 3-phosphate + Tetradecanoate (n-C14:0) in the periplasm. Phospholipase A1 (phosphatidate, n-C14:0) (periplasm) (EC 3.1.1.32), no gene assigned.
- H2O + Phosphatidylglycerol (ditetradecanoyl, n-C14:0) => 2-Acyl-sn-glycero-3-phosphoglycerol (n-C14:0) + H+ + Tetradecanoate (n-C14:0) in the periplasm. Phospholipase A1 (phosphatidylglycerol, n-C14:0) (periplasm), no gene assigned.
- 2 Phosphatidylglycerol (ditetradec-7-enoyl, n-C14:1) <=> Cardiolipin (tetratetradec-7-enoyl, n-C14:1) + Glycerol in the periplasm. Cardiolipin synthase (periplasmic, n-C14:1), encoded by WP_083268730.1.
- Cardiolipin (tetratetradec-7-enoyl, n-C14:1) + H2O => H+ + 1,2-ditetradec-7-enoyl-sn-glycerol 3-phosphate + Phosphatidylglycerol (ditetradec-7-enoyl, n-C14:1) in the periplasm. Cardiolipin hydrolase (periplasm, n-C14:1), no gene assigned.
- H2O + 1,2-ditetradec-7-enoyl-sn-glycerol 3-phosphate => 1,2-Diacyl-sn-glycerol (ditetradec-7-enoyl, n-C14:1) + Phosphate in the periplasm. Phosphatidate phosphatase (periplasmic, n-C14:1), no gene assigned.
- H2O + 1,2-ditetradec-7-enoyl-sn-glycerol 3-phosphate => 2-tetradec-7-enoyl-sn-glycerol 3-phosphate + Tetradecenoate (n-C14:1) in the periplasm. Phospholipase A1 (phosphatidate, n-C14:1) (periplasm) (EC 3.1.1.32), no gene assigned.
- H2O + Phosphatidylglycerol (ditetradec-7-enoyl, n-C14:1) => 2-Acyl-sn-glycero-3-phosphoglycerol (n-C14:1) + H+ + Tetradecenoate (n-C14:1) in the periplasm. Phospholipase A1 (phosphatidylglycerol, n-C14:1) (periplasm), no gene assigned.
- 2 Phosphatidylglycerol (dihexadecanoyl, n-C16:0) <=> Cardiolipin (tetrahexadecanoyl, n-C16:0) + Glycerol in the periplasm. Cardiolipin synthase (periplasmic, n-C16:0), encoded by WP_083268730.1.
- Cardiolipin (tetrahexadecanoyl, n-C16:0) + H2O => H+ + 1,2-dihexadecanoyl-sn-glycerol 3-phosphate + Phosphatidylglycerol (dihexadecanoyl, n-C16:0) in the periplasm. Cardiolipin hydrolase (periplasm, n-C16:0), no gene assigned.
- H2O + 1,2-dihexadecanoyl-sn-glycerol 3-phosphate => 2-hexadecanoyl-sn-glycerol 3-phosphate + Hexadecanoate (n-C16:0) in the periplasm. Phospholipase A1 (phosphatidate, n-C16:0) (periplasm) (EC 3.1.1.32), no gene assigned.
- H2O + 1,2-dihexadecanoyl-sn-glycerol 3-phosphate => 1-hexadecanoyl-sn-glycerol 3-phosphate + H+ + Hexadecanoate (n-C16:0) in the periplasm. Phospholipase A2 (phosphatidate, n-C16:0) (periplasm) (EC 3.1.1.4), no gene assigned.
- 1-hexadecanoyl-sn-glycerol 3-phosphate + H2O => Glycerol 3-phosphate + H+ + Hexadecanoate (n-C16:0) in the periplasm. Lysophospholipase L1 (2-acylglycerophosphotidate, n-C16:0) (periplasm) (EC 3.1.1.5), no gene assigned.
- H2O + Phosphatidylglycerol (dihexadecanoyl, n-C16:0) => 2-Acyl-sn-glycero-3-phosphoglycerol (n-C16:0) + H+ + Hexadecanoate (n-C16:0) in the periplasm. Phospholipase A1 (phosphatidylglycerol, n-C16:0) (periplasm), no gene assigned.
- H2O + Phosphatidylglycerol (dihexadecanoyl, n-C16:0) => 1-Acyl-sn-glycero-3-phosphoglycerol (n-C16:0) + H+ + Hexadecanoate (n-C16:0) in the periplasm. Phospholipase A2 (phosphatidylglycerol, n-C16:0) (periplasm), no gene assigned.
- 1-Acyl-sn-glycero-3-phosphoglycerol (n-C16:0) + H2O => Glycerophosphoglycerol + H+ + Hexadecanoate (n-C16:0) in the periplasm. Lysophospholipase L1 (2-acylglycerophosphoglycerol, n-C16:0) (periplasm), no gene assigned.
- 2 Phosphatidylglycerol (dihexadec-9-enoyl, n-C16:1) <=> Cardiolipin (tetrahexadec-9-enoyl, n-C16:1) + Glycerol in the periplasm. Cardiolipin synthase (periplasmic, n-C16:1), encoded by WP_083268730.1.
- Cardiolipin (tetrahexadec-9-enoyl, n-C16:1) + H2O => H+ + 1,2-dihexadec-9-enoyl-sn-glycerol 3-phosphate + Phosphatidylglycerol (dihexadec-9-enoyl, n-C16:1) in the periplasm. Cardiolipin hydrolase (periplasm, n-C16:1), no gene assigned.
- H2O + 1,2-dihexadec-9-enoyl-sn-glycerol 3-phosphate => 1,2-Diacyl-sn-glycerol (dihexadec-9-enoyl, n-C16:1) + Phosphate in the periplasm. Phosphatidate phosphatase (periplasmic, n-C16:1), no gene assigned.
- H2O + 1,2-dihexadec-9-enoyl-sn-glycerol 3-phosphate => 2-hexadec-9-enoyl-sn-glycerol 3-phosphate + Hexadecenoate (n-C16:1) in the periplasm. Phospholipase A1 (phosphatidate, n-C16:1) (periplasm), no gene assigned.
- H2O + Phosphatidylglycerol (dihexadec-9-enoyl, n-C16:1) => 2-Acyl-sn-glycero-3-phosphoglycerol (n-C16:1) + H+ + Hexadecenoate (n-C16:1) in the periplasm. Phospholipase A1 (phosphatidylglycerol, n-C16:1) (periplasm), no gene assigned.
- 2 Phosphatidylglycerol (dioctadecanoyl, n-C18:0) <=> Cardiolipin (tetraoctadecanoyl, n-C18:0) + Glycerol in the periplasm. Cardiolipin synthase (periplasmic, n-C18:0), encoded by WP_083268730.1.
- Cardiolipin (tetraoctadecanoyl, n-C18:0) + H2O => H+ + 1,2-dioctadecanoyl-sn-glycerol 3-phosphate + Phosphatidylglycerol (dioctadecanoyl, n-C18:0) in the periplasm. Cardiolipin hydrolase (periplasm, n-C18:0), no gene assigned.
- H2O + 1,2-dioctadecanoyl-sn-glycerol 3-phosphate => 1,2-Diacyl-sn-glycerol (dioctadecanoyl, n-C18:0) + Phosphate in the periplasm. Phosphatidate phosphatase (periplasmic, n-C18:0), no gene assigned.
- H2O + 1,2-dioctadecanoyl-sn-glycerol 3-phosphate => 2-octadecanoyl-sn-glycerol 3-phosphate + Octadecanoate (n-C18:0) in the periplasm. Phospholipase A1 (phosphatidate, n-C18:0) (periplasm) (EC 3.1.1.32), no gene assigned.
- H2O + Phosphatidylglycerol (dioctadecanoyl, n-C18:0) => 2-Acyl-sn-glycero-3-phosphoglycerol (n-C18:0) + H+ + Octadecanoate (n-C18:0) in the periplasm. Phospholipase A1 (phosphatidylglycerol, n-C18:0) (periplasm), no gene assigned.
- 2 Phosphatidylglycerol (dioctadec-11-enoyl, n-C18:1) <=> Cardiolipin (tetraoctadec-11-enoyl, n-C18:1) + Glycerol in the periplasm. Cardiolipin synthase (periplasmic, n-C18:1), encoded by WP_083268730.1.
- Cardiolipin (tetraoctadec-11-enoyl, n-C18:1) + H2O => H+ + 1,2-dioctadec-11-enoyl-sn-glycerol 3-phosphate + Phosphatidylglycerol (dioctadec-11-enoyl, n-C18:1) in the periplasm. Cardiolipin hydrolase (periplasm, n-C18:1), no gene assigned.
- H2O + 1,2-dioctadec-11-enoyl-sn-glycerol 3-phosphate => 1,2-Diacyl-sn-glycerol (dioctadec-11-enoyl, n-C18:1) + Phosphate in the periplasm. Phosphatidate phosphatase (periplasmic, n-C18:1), no gene assigned.
- H2O + 1,2-dioctadec-11-enoyl-sn-glycerol 3-phosphate => 2-octadec-11-enoyl-sn-glycerol 3-phosphate + Octadecenoate (n-C18:1) in the periplasm. Phospholipase A1 (phosphatidate, n-C18:1) (periplasm), no gene assigned.
- H2O + Phosphatidylglycerol (dioctadec-11-enoyl, n-C18:1) => 2-Acyl-sn-glycero-3-phosphoglycerol (n-C18:1) + H+ + Octadecenoate (n-C18:1) in the periplasm. Phospholipase A1 (phosphatidylglycerol, n-C18:1) (periplasm), no gene assigned.
- H2O + Phosphatidylglycerophosphate (ditetradecanoyl, n-C14:0) => Phosphatidylglycerol (ditetradecanoyl, n-C14:0) + Phosphate in the periplasm. Phosphatidylglycerol phosphate phosphatase (periplasm, n-C14:0), no gene assigned.
- H2O + Phosphatidylglycerophosphate (ditetradec-7-enoyl, n-C14:1) => Phosphatidylglycerol (ditetradec-7-enoyl, n-C14:1) + Phosphate in the periplasm. Phosphatidylglycerol phosphate phosphatase (periplasm, n-C14:1), no gene assigned.
- H2O + Phosphatidylglycerophosphate (dihexadecanoyl, n-C16:0) => Phosphatidylglycerol (dihexadecanoyl, n-C16:0) + Phosphate in the periplasm. Phosphatidylglycerol phosphate phosphatase (periplasm, n-C16:0) (EC 3.1.3.27), no gene assigned.
- H2O + Phosphatidylglycerophosphate (dihexadec-9-enoyl, n-C16:1) => Phosphatidylglycerol (dihexadec-9-enoyl, n-C16:1) + Phosphate in the periplasm. Phosphatidylglycerol phosphate phosphatase (periplasm, n-C16:1) (EC 3.1.3.27), no gene assigned.
- H2O + Phosphatidylglycerophosphate (dioctadecanoyl, n-C18:0) => Phosphatidylglycerol (dioctadecanoyl, n-C18:0) + Phosphate in the periplasm. Phosphatidylglycerol phosphate phosphatase (periplasm, n-C18:0) (EC 3.1.3.27), no gene assigned.
- H2O + Phosphatidylglycerophosphate (dioctadec-11-enoyl, n-C18:1) => Phosphatidylglycerol (dioctadec-11-enoyl, n-C18:1) + Phosphate in the periplasm. Phosphatidylglycerol phosphate phosphatase (periplasm, n-C18:1) (EC 3.1.3.27), no gene assigned.
- H2O + Phosphatidylethanolamine (didodecanoyl, n-C12:0) => 2-Acyl-sn-glycero-3-phosphoethanolamine (n-C12:0) + Dodecanoate (n-C12:0) + H+ in the periplasm. Phospholipase A1 (phosphatidylethanolamine, n-C12:0) (periplasm), no gene assigned.
- H2O + Phosphatidylethanolamine (ditetradecanoyl, n-C14:0) => 2-Acyl-sn-glycero-3-phosphoethanolamine (n-C14:0) + H+ + Tetradecanoate (n-C14:0) in the periplasm. Phospholipase A1 (phosphatidylethanolamine, n-C14:0) (periplasm), no gene assigned.
- H2O + Phosphatidylethanolamine (ditetradec-7-enoyl, n-C14:1) => 2-Acyl-sn-glycero-3-phosphoethanolamine (n-C14:1) + H+ + Tetradecenoate (n-C14:1) in the periplasm. Phospholipase A1 (phosphatidylethanolamine, n-C14:1) (periplasm), no gene assigned.
- H2O + Phosphatidylethanolamine (dihexadecanoyl, n-C16:0) => 2-Acyl-sn-glycero-3-phosphoethanolamine (n-C16:0) + H+ + Hexadecanoate (n-C16:0) in the periplasm. Phospholipase A1 (phosphatidylethanolamine, n-C16:0) (periplasm) (EC 3.1.1.32), no gene assigned.
- H2O + Phosphatidylethanolamine (dihexadec-9enoyl, n-C16:1) => 2-Acyl-sn-glycero-3-phosphoethanolamine (n-C16:1) + H+ + Hexadecenoate (n-C16:1) in the periplasm. Phospholipase A1 (phosphatidylethanolamine, n-C16:1) (periplasm), no gene assigned.
- H2O + Phosphatidylethanolamine (dioctadecanoyl, n-C18:0) => 2-Acyl-sn-glycero-3-phosphoethanolamine (n-C18:0) + H+ + Octadecanoate (n-C18:0) in the periplasm. Phospholipase A1 (phosphatidylethanolamine, n-C18:0) (periplasm) (EC 3.1.1.32), no gene assigned.
- H2O + Phosphatidylethanolamine (dioctadec-11-enoyl, n-C18:1) => 2-Acyl-sn-glycero-3-phosphoethanolamine (n-C18:1) + H+ + Octadecenoate (n-C18:1) in the periplasm. Phospholipase A1 (phosphatidylethanolamine, n-C18:1) (periplasm), no gene assigned.
- H2O + Cdp diacylglycerol (C16:0, C19:0) => CMP + 2 H+ + 1,2-sn-glycerol 3-phosphate in the cytosol. CDP-Diacylglycerol pyrophostatase (C16:0, C19:0), no gene assigned.
- CTP + H+ + 1,2-sn-glycerol 3-phosphate => Diphosphate + Cdp diacylglycerol (C16:0, C19:0) in the cytosol. CDP-diacylglycerol synthetase (C16:0, C19:0), encoded by WP_065916705.1.
- H2O + Cdp diacylglycerol (C19:0, C19:0) => CMP + 2 H+ + 1,2-sn-glycerol 3-phosphate in the cytosol. CDAPPA190, no gene assigned.
- CTP + H+ + 1,2-sn-glycerol 3-phosphate => Diphosphate + Cdp diacylglycerol (C19:0, C19:0) in the cytosol. DASYN190190, encoded by WP_065916705.1.

Genes: WP_083269002.1, WP_083268199.1, WP_065913209.1, WP_065913469.1, WP_071812644.1, WP_071812646.1, WP_065917533.1, WP_083268730.1, WP_071812786.1, WP_065915846.1, WP_065916777.1, WP_065916705.1, WP_065914948.1, WP_065915386.1, WP_065916624.1, WP_083268028.1, WP_065915425.1, WP_065915427.1, WP_065919112.1, WP_083267977.1, WP_065917322.1, WP_065920504.1, WP_065916813.1, WP_065917261.1, WP_065915059.1, WP_065915060.1